Organism: Rattus norvegicus (translated from human by orthology)
Evidence: text mining, prediction, high-throughput screens or automatic expansion of pathway diagrams; not curated as such by hand

Text-mined or predicted regulation:
- Transcription factors without a cited paper, each regulates transcription of [this gene product]: A0A8I5ZMQ8, A6IHU9, Egr1, Ets1, Fos, Foxa1, Gata3, Hnf4a, Tfap2c [PAZAR, DoRothEA confidence D]; Mitf [ARACNe-GTEx, PAZAR, DoRothEA confidence D]

Target: Cmya5
Identifier: M0R557